Organism: Ignavigranum ruoffiae. Proteins placed by automatic annotation (unreviewed entries).

Sub-pathway: UDP-alpha-D-glucuronate from UDP-alpha-D-glucose
Step 1 of 1: UDP-glucose 6-dehydrogenase (EC 1.1.1.22). Genes: SAMN04488558_10619 (A0A1H9DVE1)
  UDP-alpha-D-glucose + 2 NAD(+) + H2O = UDP-alpha-D-glucuronate + 2 NADH + 3 H(+) [RHEA:23596]

Pathway: UDP-alpha-D-glucuronate biosynthesis (nucleotide-sugar biosynthesis) in Ignavigranum ruoffiae.
